A KEGG organism pathway
Organism: Shewanella frigidimarina (Prokaryotes > Bacteria > other Gammaproteobacteria > Shewanella)
Derived from the reference map by orthology, which does not show that the pathway is active here.

[Reactions]
  L-Aspartate => 4-Phospho-L-aspartate. ATP + L-Aspartate <=> ADP + 4-Phospho-L-aspartate (R00480, EC 2.7.2.4). Catalysed by aspartate kinase: Sfri_0535; bifunctional aspartokinase / homoserine dehydrogenase 1: Sfri_2906; bifunctional aspartokinase / homoserine dehydrogenase 2: Sfri_3550.
  Sulfate => Adenylyl sulfate. ATP + Sulfate <=> Diphosphate + Adenylyl sulfate (R00529, EC 2.7.7.4). Catalysed by sulfate adenylyltransferase subunit 1: Sfri_3186; sulfate adenylyltransferase subunit 2: Sfri_3187.
  Pyruvate + L-Aspartate 4-semialdehyde => (2S,4S)-4-Hydroxy-2,3,4,5-tetrahydrodipicolinate. L-Aspartate 4-semialdehyde + Pyruvate <=> (2S,4S)-4-Hydroxy-2,3,4,5-tetrahydrodipicolinate + H2O (R10147, EC 4.3.3.7). Catalysed by 4-hydroxy-tetrahydrodipicolinate synthase: Sfri_1864.
  (2S,4S)-4-Hydroxy-2,3,4,5-tetrahydrodipicolinate => 2,3,4,5-Tetrahydrodipicolinate. 2,3,4,5-Tetrahydrodipicolinate + NAD+ + H2O <=> (2S,4S)-4-Hydroxy-2,3,4,5-tetrahydrodipicolinate + NADH + H+ (R04198, EC 1.17.1.8). Catalysed by 4-hydroxy-tetrahydrodipicolinate reductase: Sfri_0974.
  (2S,4S)-4-Hydroxy-2,3,4,5-tetrahydrodipicolinate => 2,3,4,5-Tetrahydrodipicolinate. 2,3,4,5-Tetrahydrodipicolinate + NADP+ + H2O <=> (2S,4S)-4-Hydroxy-2,3,4,5-tetrahydrodipicolinate + NADPH + H+ (R04199, EC 1.17.1.8). Catalysed by 4-hydroxy-tetrahydrodipicolinate reductase: Sfri_0974.

[Other genes on the map]
  Sfri_1393: aspartate semialdehyde dehydrogenase [K00133; EC 1.2.1.11]

Name of this pathway: Monobactam biosynthesis - Shewanella frigidimarina
KEGG pathway sfr00261
Class: Metabolism > Biosynthesis of other secondary metabolites
